Organism: Dorcoceras hygrometricum
Source: PlantRegMap
Method: promoter motif matches that lie in conserved elements or pass the FunTFBS conservation filter

Targets with a functional binding site (FunTFBS) (10):
F511_03261, F511_04640, F511_05339, F511_06338, F511_15360, F511_20750, F511_22050, F511_25991, F511_32469, F511_34333

Targets with a motif in a conserved element (80):
F511_00165 F511_00453 F511_00779 F511_01056 F511_01064 F511_01122 F511_01468 F511_01929 F511_02270 F511_02298 F511_02544 F511_03213 F511_03256 F511_03366 F511_05334 F511_05584 F511_05738 F511_05795 F511_05797 F511_05993 F511_06004 F511_06184 F511_06274 F511_07437 F511_07601
F511_08153 F511_08596 F511_10188 F511_10204 F511_10205 F511_10464 F511_10551 F511_10640 F511_10653 F511_11473 F511_11497 F511_12056 F511_12351 F511_12367 F511_12530 F511_12610 F511_13104 F511_13317 F511_13614 F511_13708 F511_14017 F511_14034 F511_14071 F511_14362 F511_14535
F511_16168 F511_16431 F511_16836 F511_17085 F511_18804 F511_18905 F511_19555 F511_21102 F511_23557 F511_24099 F511_24225 F511_24302 F511_24740 F511_25667 F511_26140 F511_27115 F511_28600 F511_30868 F511_32757 F511_35548 F511_36341 F511_36666 F511_37025 F511_37614 F511_37644
F511_38028 F511_38149 F511_39320 F511_41982 F511_42356

Regulon: F511_17126 targets
